Organism: Chara braunii
Source: MapMan bin assignment (PLAZA 5.0)

Genes assigned to this bin (6):
CBR_g17013, CBR_g30061, CBR_g31748, CBR_g44387, CBR_g51420, CBR_g55386

MapMan bin: RNA processing > RNA modification > pseudouridylation > tRNA pseudouridine synthase (TruA)
Identifier: 16.5.3.1
Parent bin: RNA processing > RNA modification > pseudouridylation
